One subsystem of EMBL GEMs Enterovibrio nigricans DSM 22720, a genome-scale metabolic model of Enterovibrio nigricans DSM 22720: 4 reactions and 1 gene.
The model file names no subsystems; reactions are grouped by the subsystem or pathway that their identifiers have in BiGG, VMH, KEGG or MetaCyc, so a group may be only a fragment of its pathway.

reaction | equation | compartment | EC | gene rule | PMID
3-oxoadipate enol-lactone hydrolase | H2O + 5-Oxo-4,5-dihydrofuran-2-acetate => H+ + 3-Oxoadipate | cytosol | 3.1.1.24 | WP_078754388.1 | -
3-oxoadipate CoA-transferase | Succinyl-CoA + 3-Oxoadipate => 3-Oxoadipyl-CoA + Succinate | cytosol | 2.8.3.6 | - | -
Protocatechuate 3 4 dioxygenase | O2 + 3,4-Dihydroxybenzoate => 2 H+ + Cis,cis-Butadiene-1,2,4-tricarboxylate | cytosol | 1.13.11.3 | - | -
MUCCY kt | H+ + Cis,cis-Butadiene-1,2,4-tricarboxylate => 4-Carboxymuconolactone | cytosol | 5.5.1.2 | - | -

Subsystem: Aromatic Compounds Degradation, B Ketoadipate pathway